Methionine Metabolism in Corynebacterium simulans PES1
Subsystem of EMBL GEMs Corynebacterium simulans PES1, a genome-scale metabolic model of Corynebacterium simulans PES1. It holds 16 reactions and 12 genes.
The model file names no subsystems; reactions are grouped by the subsystem or pathway that their identifiers have in BiGG, VMH, KEGG or MetaCyc, so a group may be only a fragment of its pathway.

1. Homoserine O trans acetylase, EC 2.3.1.31
   Acetyl-CoA + L-Homoserine ⇌ CoA + O Acetyl L homoserine  (cytosol)
   Genes: WP_062035792.1

2. Metb1, EC 2.5.1.48
   L-Cysteine + O Acetyl L homoserine → Acetate + L-Cystathionine + H+  (cytosol)

3. Cystathionine b-lyase, EC 4.4.1.8
   L-Cystathionine + H2O → L-Homocysteine + Ammonium + Pyruvate  (cytosol)
   Genes: WP_062035791.1 or WP_062037913.1

4. Adenosylhomocysteinase, EC 3.3.1.1
   S-Adenosyl-L-homocysteine + H2O ⇌ Adenosine + L-Homocysteine  (cytosol)

5. Homocysteine S-methyltransferase, EC 2.1.1.10
   S-Adenosyl-L-methionine + L-Homocysteine → S-Adenosyl-L-homocysteine + H+ + L-Methionine  (cytosol)
   Genes: WP_062036007.1

6. S-adenosylhomocysteine nucleosidase, EC 3.2.2.9
   S-Adenosyl-L-homocysteine + H2O → Adenine + S-Ribosyl-L-homocysteine  (cytosol)
   Genes: WP_062036950.1

7. S-ribosylhomocysteine cleavage enzyme, EC 4.4.1.21
   S-Ribosyl-L-homocysteine → 4,5-dihydroxy-2,3-pentanedione + L-Homocysteine  (cytosol)
   Genes: WP_062036065.1

8. 4,5-dihydroxy-2,3-pentanedione cyclization (spontaneous)
   4,5-dihydroxy-2,3-pentanedione → (2R,4S)-2-methyl-2,4-dihydroxydihydrofuran-3-one  (cytosol)
   Genes: none (spontaneous)

9. (2R,4S)-2-methyl-2,3,3,4-tetrahydroxytetrahydrofuran synthesis (spontaneous)
   H2O + (2R,4S)-2-methyl-2,4-dihydroxydihydrofuran-3-one → (2R,4S)-2-methyl-2,3,3,4-tetrahydroxytetrahydrofuran  (cytosol)
   Genes: none (spontaneous)

10. Methionine synthase, EC 2.1.1.13
   5-Methyltetrahydrofolate + L-Homocysteine → H+ + L-Methionine + 5,6,7,8-Tetrahydrofolate  (cytosol)
   Genes: WP_062036465.1

11. Methionine adenosyltransferase, EC 2.5.1.6
   ATP + H2O + L-Methionine → S-Adenosyl-L-methionine + Phosphate + Diphosphate  (cytosol)
   Genes: metK

12. Methionine oxidation (spontaneous)
   Hydrogen peroxide + L-Methionine → H2O + L-Methionine Sulfoxide  (cytosol)
   Genes: none (spontaneous)

13. L-methionine-S-oxide reductase, EC 1.8.4.14
   L-Methionine Sulfoxide + Reduced thioredoxin → H2O + L-Methionine + Oxidized thioredoxin  (cytosol)
   Genes: (trxA and WP_062036763.1) or (WP_062036519.1 and WP_062036763.1)

14. Methionine oxidation 2 (spontaneous)
   Hydrogen peroxide + L-Methionine → H2O + L-methionine-R-sulfoxide  (cytosol)
   Genes: none (spontaneous)

15. L-methionine-R-sulfoxide reductase, EC 1.8.4.14
   L-methionine-R-sulfoxide + Reduced thioredoxin → H2O + L-Methionine + Oxidized thioredoxin  (cytosol)
   Genes: WP_062038768.1

16. METS, EC 2.1.1.13
   5-Methyltetrahydrofolate + L-Homocysteine → L-Methionine + 5,6,7,8-Tetrahydrofolate  (cytosol)
   Genes: WP_062036465.1

Genes: WP_062036950.1, WP_062035791.1, WP_062037913.1, WP_062036007.1, WP_062035792.1, metK, WP_062036465.1, trxA, WP_062036763.1, WP_062036519.1, WP_062038768.1, WP_062036065.1